A KEGG organism pathway
Organism: Candidatus Profftia tarda (Prokaryotes > Bacteria > Enterobacteria > Profftia)
Genes are placed on KEGG's reference pathway by orthology. The organism may not use every step.
Only part of this genome's gene assignments is listed here.

Reaction sequence 1 (genes listed for only part of it)
Step 1: CO2 + D-Ribulose 1,5-bisphosphate => 3-Phospho-D-glycerate. Reaction R00024.
Step 2: 3-Phospho-D-glycerate => 3-Phospho-D-glyceroyl phosphate. ATP + 3-Phospho-D-glycerate <=> ADP + 3-Phospho-D-glyceroyl phosphate (R01512, EC 2.7.2.3). Catalysed by phosphoglycerate kinase: pgk (PROFFT_A_04020).
Step 3: 3-Phospho-D-glyceroyl phosphate => D-Glyceraldehyde 3-phosphate. D-Glyceraldehyde 3-phosphate + Orthophosphate + NAD+ <=> 3-Phospho-D-glyceroyl phosphate + NADH + H+ (R01061, EC 1.2.1.12). Catalysed by glyceraldehyde 3-phosphate dehydrogenase (phosphorylating): gapA (PROFFT_A_05950).
Step 4: D-Glyceraldehyde 3-phosphate <=> Glycerone phosphate (R01015, EC 5.3.1.1). Catalysed by triosephosphate isomerase (TIM): tpiA (PROFFT_A_00310).
Step 5: D-Glyceraldehyde 3-phosphate + Glycerone phosphate => D-Fructose 1,6-bisphosphate. D-Fructose 1,6-bisphosphate <=> Glycerone phosphate + D-Glyceraldehyde 3-phosphate (R01068, EC 4.1.2.13). Catalysed by fructose-bisphosphate aldolase, class II: fbaA (PROFFT_A_04030).
Step 6: D-Fructose 1,6-bisphosphate => D-Fructose 6-phosphate. Reaction R00762.
Step 7: D-Fructose 6-phosphate + D-Glyceraldehyde 3-phosphate <=> D-Erythrose 4-phosphate + D-Xylulose 5-phosphate (R01067, EC 2.2.1.1). Catalysed by transketolase: tktA (PROFFT_A_05680).
Step 8: D-Erythrose 4-phosphate + Glycerone phosphate => Sedoheptulose 1,7-bisphosphate. Sedoheptulose 1,7-bisphosphate <=> Glycerone phosphate + D-Erythrose 4-phosphate (R01829, EC 4.1.2.13). Catalysed by fructose-bisphosphate aldolase, class II: fbaA.
Step 9: From the product of step 7: D-Erythrose 4-phosphate + D-Fructose 6-phosphate => Sedoheptulose 7-phosphate + D-Glyceraldehyde 3-phosphate. Sedoheptulose 7-phosphate + D-Glyceraldehyde 3-phosphate <=> D-Erythrose 4-phosphate + D-Fructose 6-phosphate (R08575, EC 2.2.1.2). Catalysed by transaldolase: tal (PROFFT_A_05590).
Step 10: From the product of step 8: Sedoheptulose 1,7-bisphosphate => Sedoheptulose 7-phosphate. Reaction R01845.
Step 11: Sedoheptulose 7-phosphate + D-Glyceraldehyde 3-phosphate <=> D-Ribose 5-phosphate + D-Xylulose 5-phosphate (R01641, EC 2.2.1.1). Catalysed by transketolase: tktA.
Step 12: D-Ribose 5-phosphate => D-Ribulose 5-phosphate. Reaction R01056.
Step 13: From the product of step 11: D-Xylulose 5-phosphate => D-Ribulose 5-phosphate. D-Ribulose 5-phosphate <=> D-Xylulose 5-phosphate (R01529, EC 5.1.3.1). Catalysed by ribulose-phosphate 3-epimerase: rpe (PROFFT_A_01370).
Step 14: D-Ribulose 5-phosphate => D-Ribulose 1,5-bisphosphate. Reaction R01523.

Name of this pathway: Carbon fixation in photosynthetic organisms - Candidatus Profftia tarda
KEGG pathway ptf00710
Class: Metabolism > Energy metabolism
